GMP biosynthesis in Deinococcus cavernae

Class: Purine metabolism. Proteins placed by automatic annotation (unreviewed entries).

Sub-pathway: GMP from XMP (L-Gln route)
Step 1 of 1: GMP synthase (glutamine-hydrolyzing) (EC 6.3.5.2). Genes: guaA (D3875_20120, A0A418VBW0)
  XMP + L-glutamine + ATP + H2O = GMP + L-glutamate + AMP + diphosphate + 2 H(+) [RHEA:11680]
